A KEGG organism pathway
Organism: Microbacterium sediminis (Prokaryotes > Bacteria > Actinomycetota > Microbacterium)
Genes are placed on KEGG's reference pathway by orthology. The organism may not use every step.

[Genes]
  E3O41_05690: ATP-dependent helicase [K03657; EC 5.6.2.4]
  E3O41_05705: ATP-dependent helicase [K03657; EC 5.6.2.4]
  E3O41_10975: ATP-dependent DNA helicase PcrA [K03657; EC 5.6.2.4]
  E3O41_05295: exodeoxyribonuclease VII large subunit [K03601; EC 3.1.11.6]
  E3O41_05290: exodeoxyribonuclease VII small subunit [K03602; EC 3.1.11.6]
  E3O41_00870: single-stranded DNA-binding protein [K03111]
  E3O41_02205: single-stranded DNA-binding protein [K03111]
  ssb (E3O41_06185): single-stranded DNA-binding protein [K03111]
  dnaE (E3O41_08905): DNA polymerase III subunit alpha [K02337; EC 2.7.7.7]
  E3O41_00010: DNA polymerase III subunit beta [K02338; EC 2.7.7.7]
  E3O41_03020: DNA polymerase III subunit gamma and tau [K02343; EC 2.7.7.7]
  E3O41_07170: DNA polymerase III subunit delta [K02340; EC 2.7.7.7]
  E3O41_09950: DNA polymerase III subunit delta' [K02341; EC 2.7.7.7]
  E3O41_05335: DNA polymerase III subunit epsilon [K02342; EC 2.7.7.7]
  E3O41_08655: 3'-5' exonuclease [K02342; EC 2.7.7.7]
  ligA (E3O41_07435): NAD-dependent DNA ligase LigA [K01972; EC 6.5.1.2]

The pathway described above: Mismatch repair - Microbacterium sediminis
KEGG pathway msed03430
Class: Genetic Information Processing > Replication and repair
